Lysine biosynthesis - Thiomicrospira aerophila
KEGG pathway tao00300
Organism: Thiomicrospira aerophila (Prokaryotes > Bacteria > other Gammaproteobacteria > Thiomicrospira)
The steps and any description are KEGG's general ones. This genome's genes are matched to them by orthology.
Class: Metabolism > Amino acid metabolism

[Lysine biosynthesis, succinyl-DAP pathway, aspartate => lysine (module M00016, complete in this genome)]
1. L-Aspartate => 4-Phospho-L-aspartate. ATP + L-Aspartate <=> ADP + 4-Phospho-L-aspartate (R00480, EC 2.7.2.4). Catalysed by aspartate kinase: THIAE_07420.
2. 4-Phospho-L-aspartate => L-Aspartate 4-semialdehyde. L-Aspartate 4-semialdehyde + Orthophosphate + NADP+ <=> 4-Phospho-L-aspartate + NADPH + H+ (R02291, EC 1.2.1.11). Catalysed by aspartate-semialdehyde dehydrogenase: THIAE_06455.
3. L-Aspartate 4-semialdehyde => (2S,4S)-4-Hydroxy-2,3,4,5-tetrahydrodipicolinate. L-Aspartate 4-semialdehyde + Pyruvate <=> (2S,4S)-4-Hydroxy-2,3,4,5-tetrahydrodipicolinate + H2O (R10147, EC 4.3.3.7). Catalysed by 4-hydroxy-tetrahydrodipicolinate synthase: THIAE_04770.
4. (2S,4S)-4-Hydroxy-2,3,4,5-tetrahydrodipicolinate => 2,3,4,5-Tetrahydrodipicolinate. 2,3,4,5-Tetrahydrodipicolinate + NAD+ + H2O <=> (2S,4S)-4-Hydroxy-2,3,4,5-tetrahydrodipicolinate + NADH + H+ (R04198, EC 1.17.1.8). Catalysed by 4-hydroxy-tetrahydrodipicolinate reductase: THIAE_03635. Alternatively: 2,3,4,5-Tetrahydrodipicolinate + NADP+ + H2O <=> (2S,4S)-4-Hydroxy-2,3,4,5-tetrahydrodipicolinate + NADPH + H+ (R04199, EC 1.17.1.8). Catalysed by 4-hydroxy-tetrahydrodipicolinate reductase: THIAE_03635.
5. 2,3,4,5-Tetrahydrodipicolinate => N-Succinyl-2-L-amino-6-oxoheptanedioate. Succinyl-CoA + 2,3,4,5-Tetrahydrodipicolinate + H2O <=> CoA + N-Succinyl-2-L-amino-6-oxoheptanedioate (R04365, EC 2.3.1.117). Catalysed by 2,3,4,5-tetrahydropyridine-2,6-dicarboxylate N-succinyltransferase: dapD (THIAE_03315).
6. N-Succinyl-2-L-amino-6-oxoheptanedioate <=> N-Succinyl-LL-2,6-diaminoheptanedioate. N-Succinyl-LL-2,6-diaminoheptanedioate + 2-Oxoglutarate <=> N-Succinyl-2-L-amino-6-oxoheptanedioate + L-Glutamate (R04475, EC 2.6.1.17). Catalysed by acetylornithine/N-succinyldiaminopimelate aminotransferase: THIAE_08305.
7. N-Succinyl-LL-2,6-diaminoheptanedioate => LL-2,6-Diaminoheptanedioate. N-Succinyl-LL-2,6-diaminoheptanedioate + H2O <=> Succinate + LL-2,6-Diaminoheptanedioate (R02734, EC 3.5.1.18). Catalysed by succinyl-diaminopimelate desuccinylase: THIAE_03305.
8. LL-2,6-Diaminoheptanedioate <=> meso-2,6-Diaminoheptanedioate (R02735, EC 5.1.1.7). Catalysed by diaminopimelate epimerase: dapF (THIAE_02025).
9. meso-2,6-Diaminoheptanedioate => L-Lysine. meso-2,6-Diaminoheptanedioate <=> L-Lysine + CO2 (R00451, EC 4.1.1.20). Catalysed by diaminopimelate decarboxylase: THIAE_00925.

[Further reactions]
- meso-2,6-Diaminoheptanedioate => UDP-N-acetylmuramoyl-L-alanyl-gamma-D-glutamyl-meso-2,6-diaminopimelate. ATP + UDP-N-acetylmuramoyl-L-alanyl-D-glutamate + meso-2,6-Diaminoheptanedioate <=> ADP + Orthophosphate + UDP-N-acetylmuramoyl-L-alanyl-gamma-D-glutamyl-meso-2,6-diaminopimelate (R02788, EC 6.3.2.13). Catalysed by UDP-N-acetylmuramoyl-L-alanyl-D-glutamate--2,6-diaminopimelate ligase: THIAE_08535.
- UDP-N-acetylmuramoyl-L-alanyl-gamma-D-glutamyl-meso-2,6-diaminopimelate => UDP-N-acetylmuramoyl-L-alanyl-D-glutamyl-6-carboxy-L-lysyl-D-alanyl-D-alanine. ATP + UDP-N-acetylmuramoyl-L-alanyl-gamma-D-glutamyl-meso-2,6-diaminopimelate + D-Alanyl-D-alanine <=> ADP + Orthophosphate + UDP-N-acetylmuramoyl-L-alanyl-D-glutamyl-6-carboxy-L-lysyl-D-alanyl-D-alanine (R04617, EC 6.3.2.10). Catalysed by UDP-N-acetylmuramoyl-tripeptide--D-alanyl-D-alanine ligase: THIAE_08530.
- L-Homoserine <=> L-Aspartate 4-semialdehyde. L-Homoserine + NAD+ <=> L-Aspartate 4-semialdehyde + NADH + H+ (R01773, EC 1.1.1.3). Catalysed by homoserine dehydrogenase: THIAE_05390.
- L-Homoserine <=> L-Aspartate 4-semialdehyde. L-Homoserine + NADP+ <=> L-Aspartate 4-semialdehyde + NADPH + H+ (R01775, EC 1.1.1.3). Catalysed by homoserine dehydrogenase: THIAE_05390.

[Compounds on the reference map, across all species]
Acetyl-CoA; 2-Oxoglutarate; L-Lysine; L-Aspartate; L-Homoserine; 2-Oxoadipate; L-Aspartate 4-semialdehyde; N6-(L-1,3-Dicarboxypropyl)-L-lysine; LL-2,6-Diaminoheptanedioate; meso-2,6-Diaminoheptanedioate; L-2-Aminoadipate; (R)-2-Hydroxybutane-1,2,4-tricarboxylate; 4-Phospho-L-aspartate; L-2-Amino-6-oxoheptanedioate; 2,3,4,5-Tetrahydrodipicolinate; (Z)-But-1-ene-1,2,4-tricarboxylate; L-2-Aminoadipate 6-semialdehyde; N6-Acetyl-LL-2,6-diaminoheptanedioate; N-Succinyl-LL-2,6-diaminoheptanedioate; N-Succinyl-2-L-amino-6-oxoheptanedioate; UDP-N-acetylmuramoyl-L-alanyl-gamma-D-glutamyl-meso-2,6-diaminopimelate; UDP-N-acetylmuramoyl-L-alanyl-D-glutamyl-6-carboxy-L-lysyl-D-alanyl-D-alanine; alpha-Aminoadipoyl-S-acyl enzyme; N-Acetyl-L-2-amino-6-oxopimelate; L-2-Aminoadipate adenylate; Homoisocitrate; L-Pyrrolysine; LysW-gamma-L-alpha-aminoadipate; LysW-gamma-L-alpha-aminoadipyl 6-phosphate; LysW-gamma-L-alpha-aminoadipate 6-semialdehyde; LysW-gamma-L-lysine; (2S,4S)-4-Hydroxy-2,3,4,5-tetrahydrodipicolinate; (2R,3R)-3-Methylornithine; (2R,3R)-3-Methylornithinyl-N6-lysine; (2R,3R)-3-Methylglutamyl-5-semialdehyde-N6-lysine

[Modules complete in this genome]
- Lysine biosynthesis, succinyl-DAP pathway, aspartate => lysine (M00016)

[Related pathways]
- Glycolysis / Gluconeogenesis; Citrate cycle (TCA cycle); Alanine, aspartate and glutamate metabolism; Glycine, serine and threonine metabolism; Lysine degradation; Peptidoglycan biosynthesis; Pyruvate metabolism
